Set: MIRBASE_MIR8719
Species: Gossypium raimondii
Database: PlantGSEA
Description: Predicted targets of miR8719

Genes (13):
- Gorai.002G049100
- Gorai.002G049300
- Gorai.002G051300
- Gorai.002G051700
- Gorai.002G052000
- Gorai.002G060400
- Gorai.004G200600
- Gorai.004G248900
- Gorai.004G291100
- Gorai.008G019300
- Gorai.011G125500
- Gorai.011G139100
- Gorai.013G259300
